Organism: Aspergillus chevalieri. Proteins placed by automatic annotation (unreviewed entries).

Other members. Genes: ACHE_51072A (A0A7R7VTL7)

Pathway: GDP-L-fucose biosynthesis via de novo pathway (nucleotide-sugar biosynthesis) in Aspergillus chevalieri.
